LRRC3C
Organism: Homo sapiens
Evidence: text mining, prediction, high-throughput screens or automatic expansion of pathway diagrams; not curated as such by hand
Identifier: A6NJW4
Protein name: Leucine-rich repeat-containing protein 3C

Text-mined or predicted regulation:
EGR1 (Early growth response protein 1) regulates transcription of LRRC3C [PAZAR, DoRothEA confidence D; PMID 20690147]
Transcription factors without a cited paper, each regulates transcription of LRRC3C: CTCF, HNF4A, TFAP2C [PAZAR, DoRothEA confidence D]

Intercellular roles and location: ecm, transmembrane, transmembrane predicted